flavonoid biosynthesis

Organism: Malus domestica
Source: MdomesticaCyc enzyme list, placed on PMN pathways by enzyme name (computationally predicted pathway/genome database)

Steps:
1. 4-coumarate + coenzyme A + ATP => (E)-4-coumaroyl-CoA + AMP + diphosphate (EC 6.2.1.12; 4-COUMARATE--COA-LIGASE-RXN)
   enzyme: 4-coumarate--CoA ligase, encoded by MD01G1236300, MD07G1309000, MD09G1280400, MD13G1257800, MD17G1229400, MD17G1287600
2. 3 H+ + (E)-4-coumaroyl-CoA + 3 malonyl-CoA => naringenin chalcone + 3 CO2 + 4 coenzyme A (EC 2.3.1.74; NARINGENIN-CHALCONE-SYNTHASE-RXN)
   enzyme: naringenin-chalcone synthase, encoded by MD04G1003000, MD04G1003300, MD04G1003400, MD13G1285100
3. naringenin chalcone => (2S)-naringenin (EC 5.5.1.6; APIGNAR-RXN)
   enzyme: Chalcone isomerase, encoded by MD01G1117800, MD01G1118000, MD01G1118100, MD01G1118300, MD01G1167300, MD03G1252100, MD03G1263700, MD07G1186300, MD07G1186400, MD07G1233400, MD08G1072900, MD08G1224200, MD11G1273600, MD15G1048900, MD00G1021400
4. (2S)-naringenin + 2-oxoglutarate + dioxygen => (+)-dihydrokaempferol + succinate + CO2 (EC 1.14.11.9; NARINGENIN-3-DIOXYGENASE-RXN)
   no enzyme is linked to this step in the database
5. 4 H+ + (E)-4-coumaroyl-CoA + 3 malonyl-CoA + NADPH => isoliquiritigenin + 4 coenzyme A + 3 CO2 + NADP+ + H2O (EC 2.3.1.170; RXN-3142)
   enzyme: chalcone reductase, encoded by MD04G1063200, MD10G1055100, MD10G1055300
   follows step 1

Genes (28): MD01G1236300, MD07G1309000, MD09G1280400, MD13G1257800, MD17G1229400, MD17G1287600, MD04G1003000, MD04G1003300, MD04G1003400, MD13G1285100, MD01G1117800, MD01G1118000, MD01G1118100, MD01G1118300, MD01G1167300, MD03G1252100, MD03G1263700, MD07G1186300, MD07G1186400, MD07G1233400, MD08G1072900, MD08G1224200, MD11G1273600, MD15G1048900, MD00G1021400, MD04G1063200, MD10G1055100, MD10G1055300

Identifier: PWY1F-FLAVSYN
Synonyms: flavonoid biosynthesis
Pathway class: Flavonoid Biosynthesis
Linked pathways: 4-coumarate -> phenylpropanoid biosynthesis, initial reactions; (+)-dihydrokaempferol -> flavonol biosynthesis -> leucopelargonidin and leucocyanidin biosynthesis
Evidence in the reference record: experimental
References: PMID 10536025

Summary (from the reference record of this pathway):
Flavonoids are secondary metabolites formed from phenylpropanoid and fatty acid derivatives and have important functions, acting as UV-B protectors [PMID 11724379], attractors of pollinators and seed dispersers, insect feeding attractors, anti-feedants, signal molecules in legume-rhizobium bacteria interactions [PMID 3738520], and fungicides. Flavonoids have also received a lot of attention due to their effect of human health. In some plant species, flavonoids are required for fertility, but this is not the case in Arabidopsis [PMID 8672888]. Biosynthesis is thought to occur in the cytoplasm through enzymes that are associated with the endoplasmatic reticulum membranes [PMID 3321063] where the enzymes form a large, macromolecular complex [PMID 10536025]. The structure of the major flavonoids in Arabidopsis have recently been described [PMID 10514319]. Under greenhouse conditions, only kaempferol glycosides accumulate in Arabidopsis. With higher UV exposure, quercetin metabolites can be detected as well [PMID 10514319]. Most flavonoids accumulate in the vacuole, the cuticular wax and in the cell wall [PMID 10975502]. Flavonoids constitute a relatively diverse family of aromatic molecules that are derived from Phenylalanine and malonyl-coenzyme A (CoA; via the fatty acidic pathway). [PMID 11402179] There are six major subgroups found in most higher plants: the chalcones, flavones, flavonols, flavandiols, anthocyanins, and condensed tannins (proanthocyanidins); a seventh group, the aurones, are not ubiquitos. Isoflavonoids are found mostly in legumes but also in a small number of non-legume plants and another specialized form of flavonoids, the phlobaphenes (monomers: 3-deoxyanthocyanins), have been detected in only a few species so far. Stilbenes, closely related to flavonoids, are synthesized by yet another group of unrelated species.
